Organism: Setaria italica
Source: MapMan bin assignment (PLAZA 5.0)

Genes assigned to this bin (2):
- Seita.1G300800
- Seita.4G131500

MapMan bin: RNA processing > RNA surveillance > mRNA deadenylation-dependent decay > mRNA decapping complex > scaffold component VCS
Identifier: 16.4.2.2.4
Parent bin: RNA processing > RNA surveillance > mRNA deadenylation-dependent decay > mRNA decapping complex
